Protein biosynthesis > ribosome biogenesis > rRNA biosynthesis > post-transcriptional rRNA modification > pseudouridylation > H/ACA small nucleolar ribonucleoprotein (snoRNP) rRNA pseudouridylation complex > non-core component Nhp2/Naf1
Oryza sativa ssp. indica, MapMan bin assignment (PLAZA 5.0)

Identifier: 17.1.1.2.2.1.4
Parent bin: Protein biosynthesis > ribosome biogenesis > rRNA biosynthesis > post-transcriptional rRNA modification > pseudouridylation > H/ACA small nucleolar ribonucleoprotein (snoRNP) rRNA pseudouridylation complex

Genes assigned to this bin (1):
- OsR498G0511122400.01
